Protein modification > glycosylation > N-linked glycosylation > dolichol-phosphate-linked oligosaccharide precursor assembly > alpha-1,2-mannosyltransferase (ALG9)
Zea mays, MapMan bin assignment (MapMan store resource 537)

Identifier: 18.1.1.4.8
Parent bin: Protein modification > glycosylation > N-linked glycosylation > dolichol-phosphate-linked oligosaccharide precursor assembly

Genes assigned to this bin (1):
- LOC100282615 (Dol-P-Man:Man(6)GlcNAc(2)-PP-Dol alpha-12-mannosyltransferase)
